# Pentose phosphate pathway - Microbacterium invictum
KEGG pathway minv00030
Organism: Microbacterium invictum (Prokaryotes > Bacteria > Actinomycetota > Microbacterium)
Derived from the reference map by orthology, which does not show that the pathway is active here.
Class: Metabolism > Carbohydrate metabolism

[Pentose phosphate pathway (Pentose phosphate cycle) (module M00004, complete in this genome)]
1) beta-D-Glucose 6-phosphate => D-Glucono-1,5-lactone 6-phosphate. beta-D-Glucose 6-phosphate + NADP+ <=> D-Glucono-1,5-lactone 6-phosphate + NADPH + H+ (R02736, EC 1.1.1.363, 1.1.1.49). Catalysed by glucose-6-phosphate 1-dehydrogenase: zwf (T9R20_10420), T9R20_16230. Alternatively: beta-D-Glucose 6-phosphate + NAD+ <=> D-Glucono-1,5-lactone 6-phosphate + NADH + H+ (R10907, EC 1.1.1.363). Catalysed by glucose-6-phosphate 1-dehydrogenase: zwf, T9R20_16230.
2) D-Glucono-1,5-lactone 6-phosphate => 6-Phospho-D-gluconate. D-Glucono-1,5-lactone 6-phosphate + H2O <=> 6-Phospho-D-gluconate (R02035, EC 3.1.1.31). Catalysed by 6-phosphogluconolactonase: pgl (T9R20_10430); 6-phosphogluconolactonase: T9R20_13075.
3) 6-Phospho-D-gluconate => D-Ribulose 5-phosphate. 6-Phospho-D-gluconate + NADP+ <=> D-Ribulose 5-phosphate + CO2 + NADPH + H+ (R01528, EC 1.1.1.44). Catalysed by 6-phosphogluconate dehydrogenase: gnd (T9R20_05560), gndA (T9R20_07095). Alternatively: 6-Phospho-D-gluconate + NAD+ <=> D-Ribulose 5-phosphate + CO2 + NADH + H+ (R10221, EC 1.1.1.343). Catalysed by 6-phosphogluconate dehydrogenase: gnd, gndA.
4) D-Ribulose 5-phosphate <=> D-Xylulose 5-phosphate (R01529, EC 5.1.3.1). Catalysed by ribulose-phosphate 3-epimerase: rpe (T9R20_09530).
5) From the product of step 3: D-Ribulose 5-phosphate <=> D-Ribose 5-phosphate. D-Ribose 5-phosphate <=> D-Ribulose 5-phosphate (R01056, EC 5.3.1.6). Catalysed by ribose 5-phosphate isomerase B: T9R20_01645, T9R20_02075, T9R20_08780.
6) D-Ribose 5-phosphate + D-Xylulose 5-phosphate <=> Sedoheptulose 7-phosphate + D-Glyceraldehyde 3-phosphate. Sedoheptulose 7-phosphate + D-Glyceraldehyde 3-phosphate <=> D-Ribose 5-phosphate + D-Xylulose 5-phosphate (R01641, EC 2.2.1.1). Catalysed by transketolase: tkt (T9R20_10405), T9R20_14715, T9R20_14720.
7) Sedoheptulose 7-phosphate + D-Glyceraldehyde 3-phosphate <=> D-Erythrose 4-phosphate + D-Fructose 6-phosphate (R08575, EC 2.2.1.2). Catalysed by transaldolase: tal (T9R20_10410).
8) D-Erythrose 4-phosphate + D-Xylulose 5-phosphate <=> D-Fructose 6-phosphate + D-Glyceraldehyde 3-phosphate. D-Fructose 6-phosphate + D-Glyceraldehyde 3-phosphate <=> D-Erythrose 4-phosphate + D-Xylulose 5-phosphate (R01067, EC 2.2.1.1). Catalysed by transketolase: tkt, T9R20_14715, T9R20_14720.
9) D-Fructose 6-phosphate <=> alpha-D-Glucose 6-phosphate. alpha-D-Glucose 6-phosphate <=> D-Fructose 6-phosphate (R13199, EC 5.3.1.9). Catalysed by glucose-6-phosphate isomerase: T9R20_10415.
10) alpha-D-Glucose 6-phosphate <=> beta-D-Glucose 6-phosphate (R02739, EC 5.3.1.9). Catalysed by glucose-6-phosphate isomerase: T9R20_10415.

[Formaldehyde assimilation, ribulose monophosphate pathway (module M00345, partly present)]
1) D-Ribulose 5-phosphate + Formaldehyde <=> D-arabino-Hex-3-ulose 6-phosphate. Reaction R05338. No gene is listed for this step.
2) D-arabino-Hex-3-ulose 6-phosphate <=> D-Fructose 6-phosphate. Reaction R05339. No gene is listed for this step.
3) D-Fructose 6-phosphate => D-Fructose 1,6-bisphosphate. ATP + D-Fructose 6-phosphate <=> ADP + D-Fructose 1,6-bisphosphate (R00756, EC 2.7.1.11). Catalysed by ATP-dependent phosphofructokinase / diphosphate-dependent phosphofructokinase: T9R20_11525.
4) D-Fructose 1,6-bisphosphate <=> D-Glyceraldehyde 3-phosphate. D-Fructose 1,6-bisphosphate <=> Glycerone phosphate + D-Glyceraldehyde 3-phosphate (R01068, EC 4.1.2.13). Catalysed by fructose-bisphosphate aldolase, class II: fbaA (T9R20_07325).

[Further reactions]
D-Ribose 5-phosphate <=> 5-Phospho-alpha-D-ribose 1-diphosphate. ATP + D-Ribose 5-phosphate <=> AMP + 5-Phospho-alpha-D-ribose 1-diphosphate (R01049, EC 2.7.6.1). Catalysed by ribose-phosphate pyrophosphokinase: T9R20_07050.
D-Fructose 6-phosphate <=> D-Fructose 1,6-bisphosphate. Diphosphate + D-Fructose 6-phosphate <=> Orthophosphate + D-Fructose 1,6-bisphosphate (R00764, EC 2.7.1.90). Catalysed by ATP-dependent phosphofructokinase / diphosphate-dependent phosphofructokinase: T9R20_11525.
D-Fructose 1,6-bisphosphate => D-Fructose 6-phosphate. D-Fructose 1,6-bisphosphate + H2O <=> D-Fructose 6-phosphate + Orthophosphate (R00762, EC 3.1.3.11). Catalysed by fructose-1,6-bisphosphatase II: glpX (T9R20_07330).
alpha-D-Glucose 6-phosphate <=> beta-D-Fructose 6-phosphate (R02740, EC 5.3.1.9). Catalysed by glucose-6-phosphate isomerase: T9R20_10415.
D-Gluconic acid => 6-Phospho-D-gluconate. ATP + D-Gluconic acid <=> ADP + 6-Phospho-D-gluconate (R01737, EC 2.7.1.12). Catalysed by gluconokinase: T9R20_03850.
D-Ribose <=> D-Ribose 5-phosphate. ATP + D-Ribose <=> ADP + D-Ribose 5-phosphate (R01051, EC 2.7.1.15). Catalysed by ribokinase: T9R20_14230.
alpha-D-Ribose 1-phosphate <=> D-Ribose 5-phosphate (R01057, EC 5.4.2.2). Catalysed by phosphoglucomutase: pgm (T9R20_03135).
2-Deoxy-D-ribose 5-phosphate <=> D-Glyceraldehyde 3-phosphate. 2-Deoxy-D-ribose 5-phosphate <=> D-Glyceraldehyde 3-phosphate + Acetaldehyde (R01066, EC 4.1.2.4). Catalysed by deoxyribose-phosphate aldolase: deoC (T9R20_11555).
Deoxyribose <=> 2-Deoxy-D-ribose 5-phosphate. 2-Deoxy-D-ribose 5-phosphate + ADP <=> Deoxyribose + ATP (R02750, EC 2.7.1.15). Catalysed by ribokinase: T9R20_14230.

[Modules complete in this genome]
Pentose phosphate pathway (Pentose phosphate cycle) (M00004)
PRPP biosynthesis, ribose-5P => PRPP (M00005)
Pentose phosphate pathway, oxidative phase, glucose-6P => ribulose-5P (M00006)
Pentose phosphate pathway, non-oxidative phase, fructose-6P => ribose-5P (M00007)
